Organism: Flavobacterium degerlachei. Proteins placed by automatic annotation (unreviewed entries).

Sub-pathway: (S)-malate from fumarate
Step 1 of 1: fumarate hydratase (EC 4.2.1.2). Genes: fumC (SAMN05444338_10252, A0A1H2SDA1)
  (S)-malate = fumarate + H2O [RHEA:12460]

Sub-pathway: oxaloacetate from (S)-malate (quinone route)
Step 1 of 1: malate dehydrogenase (quinone) (EC 1.1.5.4). Genes: mqo (SAMN05444338_108137, A0A1H3A6E8)
  (S)-malate + a quinone = a quinol + oxaloacetate [RHEA:46012]

Sub-pathway: isocitrate from oxaloacetate
Step 1 of 2: citrate synthase (unknown stereospecificity) (EC 2.3.3.16); citrate (Si)-synthase (EC 2.3.3.1). Genes: SAMN05444338_10495 (A0A1H2VJG8)
  oxaloacetate + acetyl-CoA + H2O = citrate + CoA + H(+) [RHEA:16845]
Step 2 of 2: aconitate hydratase (EC 4.2.1.3). Genes: SAMN05444338_10586 (A0A1H2WXH2)
  citrate = D-threo-isocitrate [RHEA:10336]

Sub-pathway: succinate from succinyl-CoA (ligase route)
Step 1 of 1: succinate--CoA ligase (ADP-forming) (EC 6.2.1.5); succinate--CoA ligase (GDP-forming) (EC 6.2.1.4). Genes: sucD (SAMN05444338_10384, A0A1H2U3L2), sucC (SAMN05444338_1137, A0A1H3DGU4)
  succinate + ATP + CoA = succinyl-CoA + ADP + phosphate [RHEA:17661]
  GTP + succinate + CoA = succinyl-CoA + GDP + phosphate [RHEA:22120]

Pathway: tricarboxylic acid cycle (carbohydrate metabolism) in Flavobacterium degerlachei.
